Organism: Chryseobacterium formosense. Proteins placed by automatic annotation (unreviewed entries).

Sub-pathway: FAD from FMN
Step 1 of 1: FAD synthase (EC 2.7.7.2); riboflavin kinase (EC 2.7.1.26). Genes: IX39_10380 (A0A085Z987)
  FMN + ATP + H(+) = FAD + diphosphate [RHEA:17237]
  riboflavin + ATP = FMN + ADP + H(+) [RHEA:14357]

Pathway: FAD biosynthesis (cofactor biosynthesis) in Chryseobacterium formosense.
